# Chromatin organisation > nucleosome remodeling > ISWI chromatin remodeling complexes > ISWI-CRA complex > component FHA

Organism: Physcomitrium patens
Source: MapMan bin assignment (MapMan store resource 542)

Genes assigned to this bin (4):
- pp3c23_9360v3.1
- pp3c20_16530v3.1
- pp3c23_3920v3.1
- pp3c24_8070v3.1

Identifier: 12.4.2.3.3
Parent bin: Chromatin organisation > nucleosome remodeling > ISWI chromatin remodeling complexes > ISWI-CRA complex
